(S)-allantoin degradation in Saccharomyces cerevisiae RM11-1a

Class: Nitrogen metabolism. Proteins placed by automatic annotation (unreviewed entries).

Other members. Genes: SCRG_05151 (B3LTI2)
